Pathway: Glutathione metabolism - Poecilia mexicana (shortfin molly)
KEGG pathway pmei00480
Organism: Poecilia mexicana (shortfin molly) (Eukaryotes > Animals > Fishes > other Teleostei)
Genes are placed on KEGG's reference pathway by orthology. The organism may not use every step.
Class: Metabolism > Metabolism of other amino acids

Glutathione biosynthesis, glutamate => glutathione (module M00118, complete in this genome)
1. L-Glutamate => gamma-L-Glutamyl-L-cysteine. ATP + L-Glutamate + L-Cysteine <=> ADP + Orthophosphate + gamma-L-Glutamyl-L-cysteine (R00894, EC 6.3.2.2). Catalysed by glutamate---cysteine ligase catalytic subunit: gclc (106914801); glutamate---cysteine ligase regulatory subunit: gclm (106930312).
2. gamma-L-Glutamyl-L-cysteine => Glutathione. ATP + gamma-L-Glutamyl-L-cysteine + Glycine <=> ADP + Orthophosphate + Glutathione (R00497, EC 6.3.2.3). Catalysed by glutathione synthase: gss (106919610), 106931232.

Further reactions
- gamma-L-Glutamyl-L-cysteine => L-Cysteine + 5-Oxoproline. gamma-L-Glutamyl-L-cysteine <=> 5-Oxoproline + L-Cysteine (R02743, EC 4.3.2.9). Catalysed by gamma-glutamylcyclotransferase: ggctb (106912476), ggcta (106918604).
- 5-Oxoproline => L-Glutamate. ATP + 5-Oxoproline + 2 H2O <=> ADP + Orthophosphate + L-Glutamate (R00251, EC 3.5.2.9). Catalysed by 5-oxoprolinase (ATP-hydrolysing): oplah (106919741).
- NADPH + Glutathione disulfide => NADP+ + Glutathione. 2 Glutathione + NADP+ <=> Glutathione disulfide + NADPH + H+ (R00115, EC 1.8.1.7). Catalysed by glutathione reductase (NADPH): gsr (106918876).
- Glutathione => Glutathione disulfide. Hydrogen peroxide + 2 Glutathione <=> Glutathione disulfide + 2 H2O (R00274, EC 1.11.1.9). Catalysed by glutathione peroxidase: gpx2 (106909316), gpx1b (106918488), gpx1a (106923740), gpx8 (106925987), gpx9 (106926376), gpx7 (106930196), gpx3 (106933375).
- Glutathione => Cys-Gly + L-Glutamate. Glutathione + H2O <=> Cys-Gly + L-Glutamate (R00494, EC 3.4.19.13). Catalysed by gamma-glutamyltranspeptidase / glutathione hydrolase: 106907242, ggt7 (106918351); gamma-glutamyltranspeptidase / glutathione hydrolase / leukotriene-C4 hydrolase: ggt1a (106907042), 106907396, ggt5b (106925515), ggt1b (106925516).
- Cys-Gly => Glycine + L-Cysteine. Cys-Gly + H2O <=> L-Cysteine + Glycine (R00899, EC 3.4.11.1, 3.4.11.2). Catalysed by leucyl aminopeptidase: 106921934; aminopeptidase N: anpepb.1 (106906921), 106906922, anpeplb (106910070), 106920162, 106930642, 106930650; cytosol aminopeptidase: lap3 (106908326).
- Glutathione + L-Amino acid => (5-L-Glutamyl)-L-amino acid + Cys-Gly. Glutathione + L-Amino acid <=> Cys-Gly + (5-L-Glutamyl)-L-amino acid (R01262, EC 2.3.2.2). Catalysed by gamma-glutamyltranspeptidase / glutathione hydrolase: 106907242, ggt7; gamma-glutamyltranspeptidase / glutathione hydrolase / leukotriene-C4 hydrolase: ggt1a, 106907396, ggt5b, ggt1b.
- (5-L-Glutamyl)-L-amino acid <=> 5-Oxoproline + L-Amino acid (R03749, EC 4.3.2.9). Catalysed by gamma-glutamylcyclotransferase: ggctb, ggcta.
- Glutathione => Glutathione disulfide. Insulin + 2 Glutathione <=> Reduced insulin + Glutathione disulfide (R02824, EC 1.8.4.2). Catalysed by protein-disulfide reductase (glutathione): txndc12 (106909811).
- Glutathione => Glutathione disulfide. Lipid hydroperoxide + 2 Glutathione <=> Lipid + Glutathione disulfide + 2 H2O (R03167, EC 1.11.1.12). Catalysed by phospholipid-hydroperoxide glutathione peroxidase: gpx4a (106917758), 106918624, 106926317.
- RX + Glutathione => R-S-Glutathione. RX + Glutathione <=> Halide + R-S-Glutathione (R03522, EC 2.5.1.18). Catalysed by glutathione S-transferase: 106907371, 106907374, 106907378, 106908119, 106908120, gstt2 (106910153), mgst2 (106912438), gsta.1 (106914796), gstt1b (106916298), mgst3b (106918210), 106918524, 106918525, mgst3a (106922836), 106923139, 106923141, 106923142, 106923143, 106923144, 106923145, mgst1 (106926861); glutathione S-transferase kappa 1: gstk1 (106916575); glutathione transferase: lancl1 (106923417).
- R-S-Glutathione => R-S-Cysteinylglycine + L-Glutamate. R-S-Glutathione + H2O <=> R-S-Cysteinylglycine + L-Glutamate (R03916, EC 2.3.2.2). Catalysed by gamma-glutamyltranspeptidase / glutathione hydrolase: 106907242, ggt7; gamma-glutamyltranspeptidase / glutathione hydrolase / leukotriene-C4 hydrolase: ggt1a, 106907396, ggt5b, ggt1b.
- R-S-Cysteinylglycine => S-Substituted L-cysteine + Glycine. R-S-Cysteinylglycine + H2O <=> S-Substituted L-cysteine + Glycine (R04951, EC 3.4.11.1, 3.4.11.2). Catalysed by leucyl aminopeptidase: 106921934; aminopeptidase N: anpepb.1, 106906922, anpeplb, 106920162, 106930642, 106930650; cytosol aminopeptidase: lap3.
- S-Substituted L-cysteine + Acetyl-CoA => S-Substituted N-acetyl-L-cysteine. Acetyl-CoA + S-Substituted L-cysteine <=> CoA + S-Substituted N-acetyl-L-cysteine (R04950, EC 2.3.1.80). Catalysed by N-acetyltransferase 8: 106912905, 106919286, 106919301, nat8l2 (106932893).
- Glutathione => Glutathione disulfide. Protein dithiol + Glutathione disulfide <=> Protein disulfide + 2 Glutathione (R03915, EC 1.8.4.2). Catalysed by protein-disulfide reductase (glutathione): txndc12.
- Glutathione <=> Cys-Gly + 5-Oxoproline (R11861, EC 4.3.2.7). Catalysed by glutathione-specific gamma-glutamylcyclotransferase: chac1 (106903603), chac2 (106904139), chac1 (106907942).
- Glutathione => Glutathione disulfide. 2 Glutathione + ROOH <=> Glutathione disulfide + H2O + ROH (R12578, EC 1.11.1.27). Catalysed by peroxiredoxin 6: 106919036, prdx6 (106920870).
- Spermidine => Spermine. S-Adenosylmethioninamine + Spermidine <=> 5'-Methylthioadenosine + Spermine (R02869, EC 2.5.1.22). Catalysed by spermine synthase: sms (106921782).
- Tryparedoxin => Tryparedoxin disulfide. 2'-Deoxyribonucleoside diphosphate + Tryparedoxin disulfide + H2O <=> Ribonucleoside diphosphate + Tryparedoxin (R08363, EC 1.17.4.1). Catalysed by ribonucleoside-diphosphate reductase subunit M1: 106920178, 106922180; ribonucleoside-diphosphate reductase subunit M2: rrm2b (106914452), rrm2 (106925336).
- Trypanothione => Trypanothione disulfide. 2'-Deoxyribonucleoside diphosphate + Trypanothione disulfide + H2O <=> Ribonucleoside diphosphate + Trypanothione (R08364, EC 1.17.4.1). Catalysed by ribonucleoside-diphosphate reductase subunit M1: 106920178, 106922180; ribonucleoside-diphosphate reductase subunit M2: rrm2b, rrm2.
- NADP+ => NADPH. Isocitrate + NADP+ <=> 2-Oxoglutarate + CO2 + NADPH + H+ (R00267, EC 1.1.1.42). Catalysed by isocitrate dehydrogenase: idh1 (106917647), idh2 (106921438), 106931419.
- NADP+ => NADPH. 6-Phospho-D-gluconate + NADP+ <=> D-Ribulose 5-phosphate + CO2 + NADPH + H+ (R01528, EC 1.1.1.44). Catalysed by 6-phosphogluconate dehydrogenase: pgd (106931271).
- NADP+ => NADPH. beta-D-Glucose 6-phosphate + NADP+ <=> D-Glucono-1,5-lactone 6-phosphate + NADPH + H+ (R02736, EC 1.1.1.363, 1.1.1.49). Catalysed by glucose-6-phosphate 1-dehydrogenase: g6pd (106914732), 106914964.
- L-Ornithine => Putrescine. L-Ornithine <=> Putrescine + CO2 (R00670, EC 4.1.1.17). Catalysed by ornithine decarboxylase: odc1 (106921215).
- Putrescine => Spermidine. S-Adenosylmethioninamine + Putrescine <=> 5'-Methylthioadenosine + Spermidine (R01920, EC 2.5.1.16). Catalysed by spermidine synthase: srm (106920311).
- Cadaverine => Aminopropylcadaverine. S-Adenosylmethioninamine + Cadaverine <=> 5'-Methylthioadenosine + Aminopropylcadaverine (R08359, EC 2.5.1.16). Catalysed by spermidine synthase: srm.

Modules complete in this genome
- Glutathione biosynthesis, glutamate => glutathione (M00118)
